Lipid metabolism > lipid degradation
Elaeis guineensis, MapMan bin assignment (PLAZA 5.0)

Identifier: 5.7
Parent bin: Lipid metabolism
Child terms with annotated genes: Lipid metabolism > lipid degradation > triacylglycerol lipase activities (25); Lipid metabolism > lipid degradation > phospholipase activities (56); Lipid metabolism > lipid degradation > fatty acid degradation (33); Lipid metabolism > lipid degradation > glycerol metabolism (8); Lipid metabolism > lipid degradation > sphingolipid degradation (13)

Lipid metabolism > lipid degradation > triacylglycerol lipase activities (25):
p5.00_sc00448_p0007, p5.00_sc00078_p0027, p5.00_sc00001_p0844, p5.00_sc00037_p0019, p5.00_sc00064_p0013, p5.00_sc00037_p0096, p5.00_sc00032_p0085, p5.00_sc00866_p0006, p5.00_sc00078_p0028, p5.00_sc00448_p0006, p5.00_sc00101_p0052, p5.00_sc00154_p0066, p5.00_sc00184_p0011, p5.00_sc00064_p0015, p5.00_sc00086_p0021, p5.00_sc00003_p0103, p5.00_sc00064_p0016, p5.00_sc00109_p0038, p5.00_sc00037_p0097, p5.00_sc00109_p0022, p5.00_sc00064_p0014, p5.00_sc00031_p0138, p5.00_sc00064_p0011, p5.00_sc00001_p0752, p5.00_sc00064_p0012

Lipid metabolism > lipid degradation > phospholipase activities (56):
- p5.00_sc00105_p0085
- p5.00_sc00001_p0827
- p5.00_sc00101_p0003
- p5.00_sc00070_p0016
- p5.00_sc01839_p0002
- p5.00_sc00034_p0161
- p5.00_sc00023_p0144
- p5.00_sc00079_p0005
- p5.00_sc00013_p0207
- p5.00_sc00022_p0071
- p5.00_sc00313_p0010
- p5.00_sc03770_p0001
- p5.00_sc00030_p0119
- p5.00_sc00396_p0007
- p5.00_sc00032_p0029
- p5.00_sc00010_p0070
- p5.00_sc00068_p0111
- p5.00_sc00406_p0002
- p5.00_sc00052_p0039
- p5.00_sc00071_p0113
- p5.00_sc00520_p0003
- p5.00_sc00017_p0030
- p5.00_sc00253_p0008
- p5.00_sc00068_p0115
- p5.00_sc00126_p0037
- p5.00_sc00013_p0031
- p5.00_sc00205_p0006
- p5.00_sc00018_p0176
- p5.00_sc00062_p0031
- p5.00_sc00031_p0090
- p5.00_sc00022_p0095
- p5.00_sc00044_p0009
- p5.00_sc00006_p0062
- p5.00_sc00332_p0008
- p5.00_sc00013_p0032
- p5.00_sc00018_p0175
- p5.00_sc00031_p0091
- p5.00_sc00208_p0004
- p5.00_sc00068_p0113
- p5.00_sc00011_p0190
- p5.00_sc00102_p0014
- p5.00_sc00070_p0052
- p5.00_sc00245_p0015
- p5.00_sc00018_p0096
- p5.00_sc00515_p0004
- p5.00_sc00062_p0032
- p5.00_sc00039_p0002
- p5.00_sc00022_p0033
- p5.00_sc00007_p0297
- p5.00_sc00031_p0151
- p5.00_sc00263_p0032
- p5.00_sc00084_p0014
- p5.00_sc00032_p0042
- p5.00_sc00002_p0383
- p5.00_sc01878_p0001
- p5.00_sc00032_p0022

Lipid metabolism > lipid degradation > fatty acid degradation (33):
- p5.00_sc00001_p0185
- p5.00_sc00001_p0537
- p5.00_sc00002_p0224
- p5.00_sc00006_p0032
- p5.00_sc00007_p0292
- p5.00_sc00009_p0060
- p5.00_sc00009_p0224
- p5.00_sc00010_p0134
- p5.00_sc00010_p0136
- p5.00_sc00014_p0134
- p5.00_sc00017_p0241
- p5.00_sc00018_p0029
- p5.00_sc00029_p0047
- p5.00_sc00030_p0089
- p5.00_sc00033_p0034
- p5.00_sc00038_p0066
- p5.00_sc00038_p0144
- p5.00_sc00048_p0056
- p5.00_sc00054_p0036
- p5.00_sc00059_p0099
- p5.00_sc00070_p0012
- p5.00_sc00072_p0077
- p5.00_sc00102_p0025
- p5.00_sc00121_p0035
- p5.00_sc00123_p0045
- p5.00_sc00129_p0013
- p5.00_sc00134_p0008
- p5.00_sc00135_p0033
- p5.00_sc00140_p0038
- p5.00_sc00150_p0004
- p5.00_sc00162_p0013
- p5.00_sc00184_p0002
- p5.00_sc20941_p0001

Lipid metabolism > lipid degradation > glycerol metabolism (8):
- p5.00_sc00032_p0116
- p5.00_sc00189_p0032
- p5.00_sc00086_p0048
- p5.00_sc00172_p0021
- p5.00_sc00115_p0021
- p5.00_sc00005_p0207
- p5.00_sc00376_p0006
- p5.00_sc00020_p0069

Lipid metabolism > lipid degradation > sphingolipid degradation (13):
- p5.00_sc00018_p0046
- p5.00_sc00059_p0129
- p5.00_sc00154_p0039
- p5.00_sc00259_p0010
- p5.00_sc00263_p0030
- p5.00_sc00045_p0011
- p5.00_sc00183_p0007
- p5.00_sc00076_p0066
- p5.00_sc00073_p0079
- p5.00_sc00083_p0093
- p5.00_sc00001_p0237
- p5.00_sc00184_p0006
- p5.00_sc00070_p0076
